A KEGG organism pathway
Organism: Candidatus Caldarchaeum subterraneum (Prokaryotes > Archaea > Nitrososphaerota > Caldarchaeum)
Genes are placed on KEGG's reference pathway by orthology. The organism may not use every step.

Reaction sequence 1
(1) D-Fructose 6-phosphate <=> D-Mannose 6-phosphate. D-Mannose 6-phosphate <=> D-Fructose 6-phosphate (R00772, EC 5.3.1.8). Catalysed by glucose/mannose-6-phosphate isomerase: CSUB_C1540.
(2) D-Mannose 6-phosphate <=> D-Mannose 1-phosphate (R01818, EC 5.4.2.8). Catalysed by phosphomannomutase / phosphoglucomutase: CSUB_C0368.
(3) D-Mannose 1-phosphate => GDP-mannose. GTP + D-Mannose 1-phosphate <=> Diphosphate + GDP-mannose (R00885, EC 2.7.7.13). Catalysed by mannose-1-phosphate guanylyltransferase: CSUB_C0636.

Further reactions
* D-Fructose 1,6-bisphosphate => D-Fructose 6-phosphate. D-Fructose 1,6-bisphosphate + H2O <=> D-Fructose 6-phosphate + Orthophosphate (R00762, EC 3.1.3.11). Catalysed by fructose 1,6-bisphosphate aldolase/phosphatase: CSUB_C0355.
* D-Fructose 1,6-bisphosphate <=> D-Glyceraldehyde 3-phosphate. D-Fructose 1,6-bisphosphate <=> Glycerone phosphate + D-Glyceraldehyde 3-phosphate (R01068, EC 4.1.2.13). Catalysed by fructose 1,6-bisphosphate aldolase/phosphatase: CSUB_C0355; fructose-bisphosphate aldolase / 2-amino-3,7-dideoxy-D-threo-hept-6-ulosonate synthase: CSUB_C0867, CSUB_C0895.
* D-Glyceraldehyde 3-phosphate <=> Glycerone phosphate (R01015, EC 5.3.1.1). Catalysed by triosephosphate isomerase (TIM): CSUB_C1425.
* D-Fructose 1-phosphate <=> Glycerone phosphate + D-Glyceraldehyde (R02568, EC 4.1.2.13). Catalysed by fructose 1,6-bisphosphate aldolase/phosphatase: CSUB_C0355; fructose-bisphosphate aldolase / 2-amino-3,7-dideoxy-D-threo-hept-6-ulosonate synthase: CSUB_C0867, CSUB_C0895.
* D-Sorbitol <=> D-Fructose. D-Sorbitol + NAD+ <=> D-Fructose + NADH + H+ (R00875, EC 1.1.1.14). Catalysed by L-iditol 2-dehydrogenase: CSUB_C0546, CSUB_C1732, CSUB_C1733.

This pathway is Fructose and mannose metabolism - Candidatus Caldarchaeum subterraneum.
KEGG pathway csu00051
Class: Metabolism > Carbohydrate metabolism

Modules complete in this genome
* GDP-Man biosynthesis, Fru-6P => GDP-Man (M01000)
